EMBL GEMs Desulfotomaculum putei DSM 12395: Murein Recycling
Organism: Desulfotomaculum putei DSM 12395
11 reactions and 9 genes.
The model file names no subsystems; reactions are grouped by the subsystem or pathway that their identifiers have in BiGG, VMH, KEGG or MetaCyc, so a group may be only a fragment of its pathway.

1. Murein D,D-endopeptidase (murein4px4px4p) (periplasm)
   H2O + Three disacharide linked murein units (tetrapeptide crosslinked tetrapeptide (A2pm->D-ala) & tetrapeptide corsslinked tetrapeptide (A2pm->D-ala)) (middle of chain) => Three disacharide linked murein units (tetrapeptide crosslinked tetrapeptide (A2pm->D-ala), one uncrosslinked tetrapaptide) (middle of chain)  (periplasm)

2. Murein lytic transglycosylase (murein4px4p4p) (periplasm)
   Three disacharide linked murein units (tetrapeptide crosslinked tetrapeptide (A2pm->D-ala), one uncrosslinked tetrapaptide) (middle of chain) => N-Acetyl-D-glucosamine(anhydrous)N-Acetylmuramyl-tetrapeptide + Two disacharide linked murein units, tetrapeptide corsslinked tetrapeptide (A2pm->D-ala) (middle of chain)  (periplasm)
   Genes: WP_073234107.1 or WP_073239953.1

3. N-Acetyl-D-glucosamine(anhydrous)N-Acetylmuramyl-tetrapeptide amidase (periplasm)
   N-Acetyl-D-glucosamine(anhydrous)N-Acetylmuramyl-tetrapeptide + H2O => L-alanine-D-glutamate-meso-2,6-diaminoheptanedioate-D-alanine + N-Acetyl-D-glucosamine(anhydrous)N-Acetylmuramic acid  (periplasm)
   Genes: WP_073235309.1 or WP_073235623.1

4. Tetrapeptide L,D-carboxypeptidase (periplasm)
   L-alanine-D-glutamate-meso-2,6-diaminoheptanedioate-D-alanine + H2O => L-alanine-D-glutamate-meso-2,6-diaminoheptanedioate + D-Alanine  (periplasm)

5. N-Acetyl-D-glucosamine(anhydrous)N-Acetylmuramyl-tetrapeptide L,D-carboxypeptidase (periplasmic)
   N-Acetyl-D-glucosamine(anhydrous)N-Acetylmuramyl-tetrapeptide + H2O => D-Alanine + N-Acetyl-D-glucosamine(anhydrous)N-Acetylmuramyl-tripeptide  (periplasm)

6. N-Acetyl-D-glucosamine(anhydrous)N-Acetylmuramyl-tripeptide amidase (periplasm)
   N-Acetyl-D-glucosamine(anhydrous)N-Acetylmuramyl-tripeptide + H2O => L-alanine-D-glutamate-meso-2,6-diaminoheptanedioate + N-Acetyl-D-glucosamine(anhydrous)N-Acetylmuramic acid  (periplasm)
   Genes: WP_073235309.1 or WP_073235623.1

7. Murein D,D-endopeptidase (murein4px4p) (periplasm)
   H2O + Two disacharide linked murein units, tetrapeptide corsslinked tetrapeptide (A2pm->D-ala) (middle of chain) => Two linked disacharide tetrapeptide murein units (uncrosslinked, middle of chain)  (periplasm)

8. Murein lytic transglycosylase (murein4p4p) (periplasm)
   Two linked disacharide tetrapeptide murein units (uncrosslinked, middle of chain) => 2 N-Acetyl-D-glucosamine(anhydrous)N-Acetylmuramyl-tetrapeptide  (periplasm)
   Genes: WP_073234107.1 or WP_073239953.1

9. Murein L,D-endopeptidase (murein5px3p) (periplasm)
   H2O + Two disacharide linked murein units, pentapeptide corsslinked tripeptide (A2pm->A2pm) (middle of chain) => Two linked disacharide pentapeptide and tripeptide murein units (uncrosslinked, middle of chain)  (periplasm)
   Genes: WP_073235003.1 or WP_073236551.1 or WP_073238208.1 or WP_073238233.1 or WP_073239767.1

10. Murein lytic transglycosylase (murein4p3p) (periplasm)
   Two linked disacharide tetrapeptide and tripeptide murein units (uncrosslinked, middle of chain) => N-Acetyl-D-glucosamine(anhydrous)N-Acetylmuramyl-tripeptide + N-Acetyl-D-glucosamine(anhydrous)N-Acetylmuramyl-tetrapeptide  (periplasm)
   Genes: WP_073234107.1 or WP_073239953.1

11. Murein lytic transglycosylase (murein3p3p) (periplasm)
   Two linked disacharide tripeptide murein units (uncrosslinked, middle of chain) => 2 N-Acetyl-D-glucosamine(anhydrous)N-Acetylmuramyl-tripeptide  (periplasm)
   Genes: WP_073234107.1 or WP_073239953.1